S-adenosyl-L-methionine biosynthesis in Pheucticus melanocephalus

Class: Amino-acid biosynthesis. Proteins placed by automatic annotation (unreviewed entries).

Sub-pathway: S-adenosyl-L-methionine from L-methionine
Step 1 of 1: methionine adenosyltransferase (EC 2.5.1.6). Genes: Mat1a (PHEMEL_R01932, A0A7K7CZI8), Mat2a (PHEMEL_R00980, A0A7K7DS34)
  L-methionine + ATP + H2O = S-adenosyl-L-methionine + phosphate + diphosphate [RHEA:21080]

Not placed at a step:
Other members. Genes: Mat2b (PHEMEL_R13977, A0A7K7D121)
